One subsystem of AGORA2 Enterococcus faecalis ERR2230105, a genome-scale metabolic model of Enterococcus faecalis ERR2230105, version 2.01: 5 reactions and 6 genes.

reaction | equation | compartment | EC | gene rule | PMID
L-arabinitol:NADP oxidoreductase | L-arabinitol + Nicotinamide adenine dinucleotide phosphate <=> L-arabinose + proton + Nicotinamide adenine dinucleotide phosphate - reduced | cytosol | 1.1.1.21 | ERR2230105.contigs.RAST.CDS.2111 or ERR2230105.contigs.RAST.CDS.1460 | -
D-mannonate hydrolyase | D-Mannonate => 2-Dehydro-3-deoxy-D-gluconate + Water | cytosol | 4.2.1.8 | ERR2230105.contigs.RAST.CDS.1123 | -
2-dehydro-3-deoxygluconokinase | 2-Dehydro-3-deoxy-D-gluconate + ATP => 2-Dehydro-3-deoxy-D-gluconate 6-phosphate + ADP + proton | cytosol | 2.7.1.178, 2.7.1.45 | ERR2230105.contigs.RAST.CDS.1008 | -
L-ribulose-phosphate 4-epimerase | L-Ribulose 5-phosphate <=> D-xylulose 5-phosphate(2-) | cytosol | 5.1.3.4 | ERR2230105.contigs.RAST.CDS.2105 | -
Rhamnulokinase | ATP + L-xylulose <=> ADP + proton + L-Xylulose 1-phosphate | cytosol | 2.7.1.5 | ERR2230105.contigs.RAST.CDS.1000 | -

Genes: ERR2230105.contigs.RAST.CDS.2111, ERR2230105.contigs.RAST.CDS.1460, ERR2230105.contigs.RAST.CDS.1008, ERR2230105.contigs.RAST.CDS.1123, ERR2230105.contigs.RAST.CDS.2105, ERR2230105.contigs.RAST.CDS.1000

Subsystem: Pentose and glucuronate interconversions